A KEGG organism pathway
Organism: Microbacterium suwonense (Prokaryotes > Bacteria > Actinomycetota > Microbacterium)
Derived from the reference map by orthology, which does not show that the pathway is active here.

## Reactions
2,5-Dichloro-carboxymethylenebut-2-en-4-olide => 2,5-Dichloro-4-oxohex-2-enedioate. 2,5-Dichloro-carboxymethylenebut-2-en-4-olide + H2O <=> 2,5-Dichloro-4-oxohex-2-enedioate (R06835, EC 3.1.1.45). Catalysed by carboxymethylenebutenolidase: GCM10025863_24070.
cis-2-Chloro-4-carboxymethylenebut-2-en-1,4-olide => 2-Chloromaleylacetate. cis-2-Chloro-4-carboxymethylenebut-2-en-1,4-olide + H2O <=> 2-Chloromaleylacetate (R05511, EC 3.1.1.45). Catalysed by carboxymethylenebutenolidase: GCM10025863_24070.
trans-4-Carboxymethylenebut-2-en-4-olide => 2-Maleylacetate. trans-4-Carboxymethylenebut-2-en-4-olide + H2O <=> 2-Maleylacetate (R06838, EC 3.1.1.45). Catalysed by carboxymethylenebutenolidase: GCM10025863_24070.
cis-4-Carboxymethylenebut-2-en-4-olide => 2-Maleylacetate. cis-4-Carboxymethylenebut-2-en-4-olide + H2O <=> 2-Maleylacetate (R03893, EC 3.1.1.45). Catalysed by carboxymethylenebutenolidase: GCM10025863_24070.
Protoanemonin => cis-Acetylacrylate. Protoanemonin + H2O <=> cis-Acetylacrylate (R05510, EC 3.1.1.45). Catalysed by carboxymethylenebutenolidase: GCM10025863_24070.
2,3,5-Trichlorodienelactone => 2,3,5-Trichloromaleylacetate. 2,3,5-Trichlorodienelactone + H2O <=> 2,3,5-Trichloromaleylacetate (R09136, EC 3.1.1.45). Catalysed by carboxymethylenebutenolidase: GCM10025863_24070.

This pathway is Chlorocyclohexane and chlorobenzene degradation - Microbacterium suwonense.
KEGG pathway msuw00361
Class: Metabolism > Xenobiotics biodegradation and metabolism
